Jcr4S00700.100 targets
Jatropha curcas, PlantRegMap

Method: promoter scan with the factor's binding motif, no further support

Genes with the motif in their promoter (186):
Jcr4S00002.410, Jcr4S00003.250, Jcr4S00005.270, Jcr4S00007.70, Jcr4S00021.220, Jcr4S00026.40, Jcr4S00037.70, Jcr4S00049.140, Jcr4S00052.140, Jcr4S00060.40, Jcr4S00067.130, Jcr4S00067.140, Jcr4S00079.20, Jcr4S00081.40, Jcr4S00085.40, Jcr4S00098.180, Jcr4S00117.30, Jcr4S00122.100, Jcr4S00141.170, Jcr4S00151.110, Jcr4S00171.20, Jcr4S00205.50, Jcr4S00210.40, Jcr4S00223.60, Jcr4S00260.80,
Jcr4S00260.90, Jcr4S00313.60, Jcr4S00335.40, Jcr4S00350.10, Jcr4S00352.110, Jcr4S00386.40, Jcr4S00441.80, Jcr4S00496.100, Jcr4S00496.60, Jcr4S00529.100, Jcr4S00546.50, Jcr4S00561.50, Jcr4S00574.140, Jcr4S00587.100, Jcr4S00616.110, Jcr4S00626.10, Jcr4S00701.40, Jcr4S00712.150, Jcr4S00745.120, Jcr4S00749.40, Jcr4S00758.20, Jcr4S00848.30, Jcr4S00853.10, Jcr4S00857.10, Jcr4S00880.20,
Jcr4S00916.90, Jcr4S00921.20, Jcr4S00926.10, Jcr4S00943.20, Jcr4S00960.70, Jcr4S00986.10, Jcr4S01054.50, Jcr4S01061.20, Jcr4S01071.10, Jcr4S01071.30, Jcr4S01073.30, Jcr4S01150.60, Jcr4S01169.40, Jcr4S01214.90, Jcr4S01221.50, Jcr4S01276.80, Jcr4S01293.20, Jcr4S01295.70, Jcr4S01361.40, Jcr4S01421.60, Jcr4S01502.20, Jcr4S01533.80, Jcr4S01552.40, Jcr4S01554.60, Jcr4S01556.80,
Jcr4S01650.30, Jcr4S01756.20, Jcr4S01864.20, Jcr4S01873.20, Jcr4S01880.90, Jcr4S01967.10, Jcr4S01990.10, Jcr4S01995.20, Jcr4S02002.20, Jcr4S02336.10, Jcr4S02489.10, Jcr4S02496.40, Jcr4S02540.60, Jcr4S02575.10, Jcr4S02576.10, Jcr4S02609.30, Jcr4S02624.30, Jcr4S02660.20, Jcr4S02662.10, Jcr4S02850.30, Jcr4S02985.20, Jcr4S03124.50, Jcr4S03175.10, Jcr4S03175.40, Jcr4S03238.20,
Jcr4S03292.40, Jcr4S03464.20, Jcr4S03513.40, Jcr4S03638.50, Jcr4S03779.60, Jcr4S03804.20, Jcr4S04147.10, Jcr4S04149.70, Jcr4S04228.30, Jcr4S04499.10, Jcr4S04601.30, Jcr4S04663.10, Jcr4S04676.20, Jcr4S05188.60, Jcr4S05249.20, Jcr4S05636.10, Jcr4S05790.10, Jcr4S05803.10, Jcr4S05848.10, Jcr4S05850.10, Jcr4S05943.60, Jcr4S06084.30, Jcr4S06149.10, Jcr4S07097.50, Jcr4S07303.10,
Jcr4S07357.20, Jcr4S07396.10, Jcr4S07430.10, Jcr4S07510.10, Jcr4S07843.10, Jcr4S07852.10, Jcr4S08176.20, Jcr4S08599.20, Jcr4S08638.30, Jcr4S08828.10, Jcr4S09258.10, Jcr4S09284.10, Jcr4S09883.10, Jcr4S10050.20, Jcr4S10050.30, Jcr4S10052.10, Jcr4S10318.10, Jcr4S10519.30, Jcr4S10577.10, Jcr4S10699.20, Jcr4S10874.20, Jcr4S11004.10, Jcr4S11164.10, Jcr4S11165.20, Jcr4S11847.20,
Jcr4S12031.20, Jcr4S12786.10, Jcr4S12856.10, Jcr4S13757.10, Jcr4S14039.10, Jcr4S15477.10, Jcr4S15568.20, Jcr4S16285.20, Jcr4S16456.10, Jcr4S17173.20, Jcr4S17664.20, Jcr4S18036.10, Jcr4S18700.10, Jcr4S19213.10, Jcr4S19248.20, Jcr4S20839.20, Jcr4S20851.10, Jcr4S24390.10, Jcr4S24936.10, Jcr4S25402.10, Jcr4S25466.10, Jcr4S26812.30, Jcr4S26951.10, Jcr4S26951.20, Jcr4S27313.10,
Jcr4S27502.10, Jcr4S28183.30, Jcr4S28230.10, Jcr4S28318.10, Jcr4S28509.10, Jcr4U29325.10, Jcr4U30958.10, Jcr4U31242.20, Jcr4U34314.10, Jcr4U38209.10, Jcr4U38933.10
